MapMan bin: Coenzyme metabolism > iron-sulfur cluster assembly machinery > plastidial SUF system > assembly phase
Species: Malus domestica
Database: MapMan bin assignment (PLAZA 5.0)
Identifier: 7.11.1.1
Parent bin: Coenzyme metabolism > iron-sulfur cluster assembly machinery > plastidial SUF system
Child terms with annotated genes: Coenzyme metabolism > iron-sulfur cluster assembly machinery > plastidial SUF system > assembly phase > SUF-BCD scaffold complex (3); Coenzyme metabolism > iron-sulfur cluster assembly machinery > plastidial SUF system > assembly phase > SUF-SE sulfur transfer complex (6)

Coenzyme metabolism > iron-sulfur cluster assembly machinery > plastidial SUF system > assembly phase > SUF-BCD scaffold complex (3):
- MD02G1261200
- MD05G1344000
- MD09G1232600

Coenzyme metabolism > iron-sulfur cluster assembly machinery > plastidial SUF system > assembly phase > SUF-SE sulfur transfer complex (6):
MD06G1164800, MD11G1039000, MD13G1098500, MD14G1170100, MD15G1421300, MD16G1099500
